Thiamine diphosphate biosynthesis in Candidatus Aramenus sulfurataquae

Class: Cofactor biosynthesis. Proteins placed by automatic annotation (unreviewed entries).

Member: tRNA uracil 4-sulfurtransferase (EC 2.8.1.4). Genes: thiI (ASUL_08724, W7KVB8)
  [ThiI sulfur-carrier protein]-S-sulfanyl-L-cysteine + a uridine in tRNA + 2 reduced [2Fe-2S]-[ferredoxin] + ATP + H(+) = [ThiI sulfur-carrier protein]-L-cysteine + a 4-thiouridine in tRNA + 2 oxidized [2Fe-2S]-[ferredoxin] + AMP + diphosphate [RHEA:24176]
  [ThiS sulfur-carrier protein]-C-terminal Gly-Gly-AMP + S-sulfanyl-L-cysteinyl-[cysteine desulfurase] + AH2 = [ThiS sulfur-carrier protein]-C-terminal-Gly-aminoethanethioate + L-cysteinyl-[cysteine desulfurase] + A + AMP + 2 H(+) [RHEA:43340]
Member: sulfide-dependent adenosine diphosphate thiazole synthase (EC 2.4.2.59). Genes: thi4 (ASUL_01480, W7KQ83)
  hydrogen sulfide + glycine + NAD(+) = ADP-5-ethyl-4-methylthiazole-2-carboxylate + nicotinamide + 3 H2O + H(+) [RHEA:55704]
